Multi-process regulation > phosphatidylinositol and inositol phosphate system > degradation > 5-phosphatase activities > type-II inositol-polyphosphate 5-phosphatase
Brassica oleracea, MapMan bin assignment (PLAZA 5.0)

Identifier: 27.5.2.4.2
Parent bin: Multi-process regulation > phosphatidylinositol and inositol phosphate system > degradation > 5-phosphatase activities

Genes assigned to this bin (6):
- BolC3t15277H
- BolC4t23343H
- BolC5t29177H
- BolC6t39004H
- BolC8t46999H
- BolC8t52692H
